Ligand: NTN3
Organism: Macaca mulatta

Receptors in cell-cell communication lists:
DCC: listed by ConnectomeDB2025; inferred from the human pair; PMID 10366627
NEO1: listed by ConnectomeDB2025; inferred from the human pair; PMID 10366627, 15520228
UNC5A: listed by ConnectomeDB2025; inferred from the human pair; PMID 10366627
UNC5B: listed by ConnectomeDB2025; inferred from the human pair; PMID 10366627
UNC5C: listed by ConnectomeDB2025; inferred from the human pair; PMID 10366627